L-phenylalanine biosynthesis in Blastochloris sulfoviridis

Class: Amino-acid biosynthesis. Proteins placed by automatic annotation (unreviewed entries).

Sub-pathway: phenylpyruvate from prephenate
Step 1 of 1: prephenate dehydratase (EC 4.2.1.51). Genes: F1193_01935 (A0A5M6I5D0)
  prephenate + H(+) = 3-phenylpyruvate + CO2 + H2O [RHEA:21648]
